EMBL GEMs Siphonobacter aquaeclarae DSM 21668: Membrane Metabolism
Organism: Siphonobacter aquaeclarae DSM 21668
10 reactions and 1 gene.
The model file names no subsystems; reactions are grouped by the subsystem or pathway that their identifiers have in BiGG, VMH, KEGG or MetaCyc, so a group may be only a fragment of its pathway.

1. FASm220
   3 H+ + (S)-Methylmalonyl-CoA + 2 NADPH + Arachidic acid -> CO2 + CoA + H2O + 2 NADP+ + Methyl behenic acid  (cytosol)
   Genes: WP_093197520.1

2. FASm240
   3 H+ + (S)-Methylmalonyl-CoA + 2 NADPH + Methyl behenic acid -> CO2 + CoA + H2O + 2 NADP+ + Dimethyl lignoceric acid  (cytosol)
   Genes: WP_093197520.1

3. FASm260
   3 H+ + (S)-Methylmalonyl-CoA + 2 NADPH + Dimethyl lignoceric acid -> CO2 + CoA + H2O + 2 NADP+ + Tri-methyl hexacosanoate  (cytosol)
   Genes: WP_093197520.1

4. FASm280
   3 H+ + (S)-Methylmalonyl-CoA + 2 NADPH + Tri-methyl hexacosanoate -> CO2 + CoA + H2O + 2 NADP+ + Tetra-methyl octacosanoate  (cytosol)
   Genes: WP_093197520.1

5. PDIMAS
   2 H+ + 2 Tetra-methyl octacosanoate + Phthiocerol A -> 2 H2O + Phthiocerol dimycocerosate A (Mtb)  (cytosol)

6. GGLUCT2
   5 L Glutamyl L alanine -> L-Alanine + 5-Oxoproline  (cytosol)

7. PREPTHS
   14 H+ + 2 Malonyl-CoA + 2 (S)-Methylmalonyl-CoA + 10 NADPH + Eicosanoyl-ACP (n-C20:0) -> 2 CO2 + 4 CoA + 5 H2O + 10 NADP+ + Phthiocerol precursor bound ACP  (cytosol)
   Genes: WP_093197520.1

8. PREPHACPH
   H2O + Phthiocerol precursor bound ACP -> Acyl carrier protein + H+ + Phthiocerol precursor  (cytosol)

9. PHTHDLS
   H+ + Phthiocerol precursor -> CO2 + Phthiodolone  (cytosol)

10. PHTHS
   S-Adenosyl-L-methionine + NADPH + Phthiodolone -> S-Adenosyl-L-homocysteine + NADP+ + Phthiocerol A  (cytosol)